One subsystem of AGORA2 Geobacillus vulcani PSS1, a genome-scale metabolic model of Geobacillus vulcani PSS1, version 2.01: 146 reactions and 33 genes (part 1 of 2).
Reactions are grouped by the subsystem they have in other AGORA2 strains.

1. 2-methylpropionyl-ACPmalonyl-[acyl-carrier-protein] C-acyltransferase (decarboxylating), EC 2.3.1.41
   2-methylpropionyl-ACP,isobutyryl-ACP + H+ + Malonyl-[acyl-carrier protein] => 4-methyl-3-oxo-pentanoyl-ACP + acyl carrier protein + CO2  (cytoplasm)
   Genes: g.241237.CDS.577 and g.241237.CDS.182
   MetaNetX MNXR47568

2. 4-methyl-3-oxo-pentanoyl-ACPNADP+ oxidoreductase, EC 1.1.1.100
   4-methyl-3-oxo-pentanoyl-ACP + H+ + NADPH <=> 4-methyl-3-hydroxy-pentanoyl-ACP + NADP+  (cytoplasm)
   Genes: g.241237.CDS.149 or g.241237.CDS.3529 or g.241237.CDS.918 or g.241237.CDS.2976 or g.241237.CDS.2992 or g.241237.CDS.1669 or g.241237.CDS.719 or g.241237.CDS.3533
   MetaNetX MNXR27684

3. 3-methylbutanoyl-ACPmalonyl-[acyl-carrier-protein] C-acyltransferase (decarboxylating), EC 2.3.1.41
   3-methylbutanoyl-ACP,isovaleryl-ACP + H+ + Malonyl-[acyl-carrier protein] => 5-methyl-3-oxo-hexanoyl-ACP + acyl carrier protein + CO2  (cytoplasm)
   Genes: g.241237.CDS.182 and g.241237.CDS.577
   MetaNetX MNXR47561

4. 5-methyl-3-oxo-hexanoyl-ACPNADP+ oxidoreductase, EC 1.1.1.100
   5-methyl-3-oxo-hexanoyl-ACP + H+ + NADPH <=> 5-methyl-3-hydroxy-hexanoyl-ACP + NADP+  (cytoplasm)
   Genes: g.241237.CDS.2976 or g.241237.CDS.918 or g.241237.CDS.3529 or g.241237.CDS.149 or g.241237.CDS.719 or g.241237.CDS.3533 or g.241237.CDS.1669 or g.241237.CDS.2992
   MetaNetX MNXR27659

5. 5-methyl-3-hydroxy-hexanoyl-ACP hydro-lyase, EC 4.2.1.59
   5-methyl-3-hydroxy-hexanoyl-ACP => 5-methyl-trans-hex-2-enoyl-ACP + H2O  (cytoplasm)
   MetaNetX MNXR27660

6. 5mthex2eACP[c][e]:nad[c]P+ oxidoreductase (A-specific), EC 1.3.1.10
   5-methyl-trans-hex-2-enoyl-ACP + H+ + NADPH => 5-methyl-hexanoyl-ACP + NADP+  (cytoplasm)
   Genes: g.241237.CDS.119
   MetaNetX MNXR27661

7. 5-methyl-hexanoyl-ACPmalonyl-[acyl-carrier-protein] C-acyltransferase (decarboxylating), EC 2.3.1.41
   5-methyl-hexanoyl-ACP + H+ + Malonyl-[acyl-carrier protein] => 7-methyl-3-oxo-octanoyl-ACP + acyl carrier protein + CO2  (cytoplasm)
   Genes: g.241237.CDS.577 and g.241237.CDS.182
   MetaNetX MNXR47562

8. 7-methyl-3-oxo-octanoyl-ACPNADP+ oxidoreductase, EC 1.1.1.100
   7-methyl-3-oxo-octanoyl-ACP + H+ + NADPH <=> 7-methyl-3-hydroxy-octanoyl-ACP + NADP+  (cytoplasm)
   Genes: g.241237.CDS.1669 or g.241237.CDS.3533 or g.241237.CDS.719 or g.241237.CDS.2992 or g.241237.CDS.918 or g.241237.CDS.3529 or g.241237.CDS.149 or g.241237.CDS.2976
   MetaNetX MNXR27663

9. 7-methyl-3-hydroxy-octanoyl-ACP hydro-lyase, EC 4.2.1.59
   7-methyl-3-hydroxy-octanoyl-ACP => 7-methyl-trans-oct-2-enoyl-ACP + H2O  (cytoplasm)
   MetaNetX MNXR27664

10. 7mtoct2eACP[c][e]:nad[c]P+ oxidoreductase (A-specific), EC 1.3.1.10
   7-methyl-trans-oct-2-enoyl-ACP + H+ + NADPH => 7-methyl-octanoyl-ACP + NADP+  (cytoplasm)
   Genes: g.241237.CDS.119
   MetaNetX MNXR27665

11. 7-methyl-octanoyl-ACPmalonyl-[acyl-carrier-protein] C-acyltransferase (decarboxylating), EC 2.3.1.41
   7-methyl-octanoyl-ACP + H+ + Malonyl-[acyl-carrier protein] => 9-methyl-3-oxo-decanoyl-ACP + acyl carrier protein + CO2  (cytoplasm)
   Genes: g.241237.CDS.182 and g.241237.CDS.577
   MetaNetX MNXR47563

12. 9-methyl-3-oxo-decanoyl-ACPNADP+ oxidoreductase, EC 1.1.1.100
   9-methyl-3-oxo-decanoyl-ACP + H+ + NADPH <=> 9-methyl-3-hydroxy-decanoyl-ACP + NADP+  (cytoplasm)
   Genes: g.241237.CDS.2976 or g.241237.CDS.149 or g.241237.CDS.3529 or g.241237.CDS.918 or g.241237.CDS.2992 or g.241237.CDS.719 or g.241237.CDS.3533 or g.241237.CDS.1669
   MetaNetX MNXR27667

13. 9-methyl-3-hydroxy-decanoyl-ACP hydro-lyase, EC 4.2.1.59
   9-methyl-3-hydroxy-decanoyl-ACP => 9-methyl-trans-dec-2-enoyl-ACP + H2O  (cytoplasm)
   MetaNetX MNXR27668

14. 9mtdec2eACP[c][e]:nad[c]P+ oxidoreductase (A-specific, EC 1.3.1.10
   9-methyl-trans-dec-2-enoyl-ACP + H+ + NADPH => 9-methyl-decanoyl-ACP + NADP+  (cytoplasm)
   Genes: g.241237.CDS.119
   MetaNetX MNXR27669

15. 9-methyl-decanoyl-ACPmalonyl-[acyl-carrier-protein] C-acyltransferase (decarboxylating), EC 2.3.1.41
   9-methyl-decanoyl-ACP + H+ + Malonyl-[acyl-carrier protein] => 11-methyl-3-oxo-dodecanoyl-ACP + acyl carrier protein + CO2  (cytoplasm)
   Genes: g.241237.CDS.182 and g.241237.CDS.577
   MetaNetX MNXR47564

16. 11-methyl-3-oxo-dodecanoyl-ACPNADP+ oxidoreductase, EC 1.1.1.100
   11-methyl-3-oxo-dodecanoyl-ACP + H+ + NADPH <=> 11-methyl-3-hydroxy-dodecanoyl-ACP + NADP+  (cytoplasm)
   Genes: g.241237.CDS.3529 or g.241237.CDS.918 or g.241237.CDS.149 or g.241237.CDS.2976 or g.241237.CDS.1669 or g.241237.CDS.719 or g.241237.CDS.3533 or g.241237.CDS.2992
   MetaNetX MNXR27671

17. 11-methyl-3-hydroxy-dodecanoyl-ACP hydro-lyase, EC 4.2.1.59
   11-methyl-3-hydroxy-dodecanoyl-ACP => 11-methyl-trans-dodec-2-enoyl-ACP + H2O  (cytoplasm)
   MetaNetX MNXR27672

18. 11mtddec2eACP[c][e]:nad[c]P+ oxidoreductase (A-specific), EC 1.3.1.10
   11-methyl-trans-dodec-2-enoyl-ACP + H+ + NADPH => 11-methyl-dodecanoyl-ACP + NADP+  (cytoplasm)
   Genes: g.241237.CDS.119
   MetaNetX MNXR27673

19. 11-methyl-dodecanoyl-ACPmalonyl-[acyl-carrier-protein] C-acyltransferase (decarboxylating), EC 2.3.1.41
   11-methyl-dodecanoyl-ACP + H+ + Malonyl-[acyl-carrier protein] => 13-methyl-3-oxo-tetra-decanoyl-ACP + acyl carrier protein + CO2  (cytoplasm)
   Genes: g.241237.CDS.577 and g.241237.CDS.182
   MetaNetX MNXR47565

20. 13-methyl-3-oxo-tetra-decanoyl-ACPNADP+ oxidoreductase, EC 1.1.1.100
   13-methyl-3-oxo-tetra-decanoyl-ACP + H+ + NADPH <=> 13-methyl-3-hydroxy-tetra-decanoyl-ACP + NADP+  (cytoplasm)
   Genes: g.241237.CDS.719 or g.241237.CDS.3533 or g.241237.CDS.1669 or g.241237.CDS.2992 or g.241237.CDS.2976 or g.241237.CDS.149 or g.241237.CDS.3529 or g.241237.CDS.918
   MetaNetX MNXR27675

21. 13-methyl-3-hydroxy-tetra-decanoyl-ACP hydro-lyase, EC 4.2.1.59
   13-methyl-3-hydroxy-tetra-decanoyl-ACP => 13-methyl-trans-tetra-dec-2-enoyl-ACP + H2O  (cytoplasm)
   MetaNetX MNXR27676

22. 13mtmrs2eACP[c][e]:nad[c]P+ oxidoreductase (A-specific), EC 1.3.1.10
   13-methyl-trans-tetra-dec-2-enoyl-ACP + H+ + NADPH => 13-methyl-tetra-decanoyl-ACP + NADP+  (cytoplasm)
   Genes: g.241237.CDS.119
   MetaNetX MNXR27677

23. 13-methyl-tetra-decanoyl-ACPmalonyl-[acyl-carrier-protein] C-acyltransferase (decarboxylating), EC 2.3.1.41
   13-methyl-tetra-decanoyl-ACP + H+ + Malonyl-[acyl-carrier protein] => 15-methyl-3-oxo-hexa-decanoyl-ACP + acyl carrier protein + CO2  (cytoplasm)
   Genes: g.241237.CDS.577 and g.241237.CDS.182
   MetaNetX MNXR47566

24. 15-methyl-3-oxo-hexa-decanoyl-ACPNADP+ oxidoreductase, EC 1.1.1.100
   15-methyl-3-oxo-hexa-decanoyl-ACP + H+ + NADPH <=> 15-methyl-3-hydroxy-hexa-decanoyl-ACP + NADP+  (cytoplasm)
   Genes: g.241237.CDS.1669 or g.241237.CDS.3533 or g.241237.CDS.719 or g.241237.CDS.2992 or g.241237.CDS.149 or g.241237.CDS.3529 or g.241237.CDS.918 or g.241237.CDS.2976
   MetaNetX MNXR27679

25. 15-methyl-3-hydroxy-hexa-decanoyl-ACP hydro-lyase, EC 4.2.1.59
   15-methyl-3-hydroxy-hexa-decanoyl-ACP => 15-methyl-trans-hexa-dec-2-enoyl-ACP + H2O  (cytoplasm)
   MetaNetX MNXR27680

26. 15mtpalm2eACP[c][e]:nad[c]P+ oxidoreductase (A-specific), EC 1.3.1.10
   15-methyl-trans-hexa-dec-2-enoyl-ACP + H+ + NADPH => 15-methyl-hexa-decanoyl-ACP + NADP+  (cytoplasm)
   Genes: g.241237.CDS.119
   MetaNetX MNXR27681

27. 15-methyl-trans-hexa-dec-2-enoyl-ACPNAD+ oxidoreductase (A-specific), EC 1.3.1.9
   15-methyl-trans-hexa-dec-2-enoyl-ACP + H+ + NADH => 15-methyl-hexa-decanoyl-ACP + NAD+  (cytoplasm)
   Genes: g.241237.CDS.441
   MetaNetX MNXR27718

28. 13-methyl-trans-tetra-dec-2-enoyl-ACPNAD+ oxidoreductase (A-specific), EC 1.3.1.9
   13-methyl-trans-tetra-dec-2-enoyl-ACP + H+ + NADH => 13-methyl-tetra-decanoyl-ACP + NAD+  (cytoplasm)
   Genes: g.241237.CDS.441
   MetaNetX MNXR27717

29. 11-methyl-trans-dodec-2-enoyl-ACPNAD+ oxidoreductase (A-specific), EC 1.3.1.9
   11-methyl-trans-dodec-2-enoyl-ACP + H+ + NADH => 11-methyl-dodecanoyl-ACP + NAD+  (cytoplasm)
   Genes: g.241237.CDS.441
   MetaNetX MNXR27716

30. 9-methyl-trans-dec-2-enoyl-ACPNAD+ oxidoreductase (A-specific), EC 1.3.1.9
   9-methyl-trans-dec-2-enoyl-ACP + H+ + NADH => 9-methyl-decanoyl-ACP + NAD+  (cytoplasm)
   Genes: g.241237.CDS.441
   MetaNetX MNXR27715

31. 7-methyl-trans-oct-2-enoyl-ACPNAD+ oxidoreductase (A-specific), EC 1.3.1.9
   7-methyl-trans-oct-2-enoyl-ACP + H+ + NADH => 7-methyl-octanoyl-ACP + NAD+  (cytoplasm)
   Genes: g.241237.CDS.441
   MetaNetX MNXR27714

32. 5-methyl-trans-hex-2-enoyl-ACPNAD+ oxidoreductase (A-specific), EC 1.3.1.9
   5-methyl-trans-hex-2-enoyl-ACP + H+ + NADH => 5-methyl-hexanoyl-ACP + NAD+  (cytoplasm)
   Genes: g.241237.CDS.441
   MetaNetX MNXR27713

33. 4-methyl-3-oxo-hexanoyl-ACPmalonyl-[acyl-carrier-protein] C-acyltransferase (decarboxylating), EC 2.3.1.41
   2-methylbutanoyl-ACP,2-methylbutyryl-ACP + H+ + Malonyl-[acyl-carrier protein] => 4-methyl-3-oxo-hexanoyl-ACP + acyl carrier protein + CO2  (cytoplasm)
   Genes: g.241237.CDS.577 and g.241237.CDS.182
   MetaNetX MNXR47554

34. 4-methyl-3-oxo-hexanoyl-ACPNADP+ oxidoreductase, EC 1.1.1.100
   4-methyl-3-oxo-hexanoyl-ACP + H+ + NADPH <=> 4-methyl-3-hydroxy-hexanoyl-ACP + NADP+  (cytoplasm)
   Genes: g.241237.CDS.1669 or g.241237.CDS.3533 or g.241237.CDS.719 or g.241237.CDS.2992 or g.241237.CDS.3529 or g.241237.CDS.918 or g.241237.CDS.149 or g.241237.CDS.2976
   MetaNetX MNXR27634

35. 4-methyl-3-hydroxy-hexanoyl-ACP hydro-lyase, EC 4.2.1.59
   4-methyl-3-hydroxy-hexanoyl-ACP => 4-methyl-trans-hex-2-enoyl-ACP + H2O  (cytoplasm)
   MetaNetX MNXR27635

36. 4mthex2eACP[c][e]:nad[c]P+ oxidoreductase (A-specific), EC 1.3.1.10
   4-methyl-trans-hex-2-enoyl-ACP + H+ + NADPH => 4-methyl-hexanoyl-ACP + NADP+  (cytoplasm)
   Genes: g.241237.CDS.119
   MetaNetX MNXR27636

37. 4-methyl-hexanoyl-ACPmalonyl-[acyl-carrier-protein] C-acyltransferase (decarboxylating), EC 2.3.1.41
   4-methyl-hexanoyl-ACP + H+ + Malonyl-[acyl-carrier protein] => 6-methyl-3-oxo-octanoyl-ACP + acyl carrier protein + CO2  (cytoplasm)
   Genes: g.241237.CDS.182 and g.241237.CDS.577
   MetaNetX MNXR47555

38. 6-methyl-3-oxo-octanoyl-ACPNADP+ oxidoreductase, EC 1.1.1.100
   6-methyl-3-oxo-octanoyl-ACP + H+ + NADPH <=> 6-methyl-3-hydroxy-octanoyl-ACP + NADP+  (cytoplasm)
   Genes: g.241237.CDS.3529 or g.241237.CDS.918 or g.241237.CDS.149 or g.241237.CDS.2976 or g.241237.CDS.2992 or g.241237.CDS.1669 or g.241237.CDS.3533 or g.241237.CDS.719
   MetaNetX MNXR27638

39. 6-methyl-3-hydroxy-octanoyl-ACP hydro-lyase, EC 4.2.1.59
   6-methyl-3-hydroxy-octanoyl-ACP => 6-methyl-trans-oct-2-enoyl-ACP + H2O  (cytoplasm)
   MetaNetX MNXR27639

40. 6mtoct2eACP[c][e]:nad[c]P+ oxidoreductase (A-specific), EC 1.3.1.10
   6-methyl-trans-oct-2-enoyl-ACP + H+ + NADPH => 6-methyl-octanoyl-ACP + NADP+  (cytoplasm)
   Genes: g.241237.CDS.119
   MetaNetX MNXR27640

41. 6-methyl-octanoyl-ACPmalonyl-[acyl-carrier-protein] C-acyltransferase (decarboxylating), EC 2.3.1.41
   6-methyl-octanoyl-ACP + H+ + Malonyl-[acyl-carrier protein] => 8-methyl-3-oxo-decanoyl-ACP + acyl carrier protein + CO2  (cytoplasm)
   Genes: g.241237.CDS.182 and g.241237.CDS.577
   MetaNetX MNXR47556

42. 8-methyl-3-oxo-decanoyl-ACPNADP+ oxidoreductase, EC 1.1.1.100
   8-methyl-3-oxo-decanoyl-ACP + H+ + NADPH <=> 8-methyl-3-hydroxy-decanoyl-ACP + NADP+  (cytoplasm)
   Genes: g.241237.CDS.719 or g.241237.CDS.3533 or g.241237.CDS.1669 or g.241237.CDS.2992 or g.241237.CDS.2976 or g.241237.CDS.149 or g.241237.CDS.3529 or g.241237.CDS.918
   MetaNetX MNXR27642

43. 8-methyl-3-hydroxy-decanoyl-ACP hydro-lyase, EC 4.2.1.59
   8-methyl-3-hydroxy-decanoyl-ACP => 8-methyl-trans-dec-2-enoyl-ACP + H2O  (cytoplasm)
   MetaNetX MNXR27643

44. 8mtdec2eACP[c][e]:nad[c]P+ oxidoreductase (A-specific), EC 1.3.1.10
   8-methyl-trans-dec-2-enoyl-ACP + H+ + NADPH => 8-methyl-decanoyl-ACP + NADP+  (cytoplasm)
   Genes: g.241237.CDS.119
   MetaNetX MNXR27644

45. 8-methyl-decanoyl-ACPmalonyl-[acyl-carrier-protein] C-acyltransferase (decarboxylating), EC 2.3.1.41
   8-methyl-decanoyl-ACP + H+ + Malonyl-[acyl-carrier protein] => 10-methyl-3-oxo-dodecanoyl-ACP + acyl carrier protein + CO2  (cytoplasm)
   Genes: g.241237.CDS.182 and g.241237.CDS.577
   MetaNetX MNXR47557

46. 10-methyl-3-oxo-dodecanoyl-ACPNADP+ oxidoreductase, EC 1.1.1.100
   10-methyl-3-oxo-dodecanoyl-ACP + H+ + NADPH <=> 10-methyl-3-hydroxy-dodecanoyl-ACP + NADP+  (cytoplasm)
   Genes: g.241237.CDS.2992 or g.241237.CDS.1669 or g.241237.CDS.719 or g.241237.CDS.3533 or g.241237.CDS.918 or g.241237.CDS.3529 or g.241237.CDS.149 or g.241237.CDS.2976
   MetaNetX MNXR27646

47. 10-methyl-3-hydroxy-dodecanoyl-ACP hydro-lyase, EC 4.2.1.59
   10-methyl-3-hydroxy-dodecanoyl-ACP => 10-methyl-trans-dodec-2-enoyl-ACP + H2O  (cytoplasm)
   MetaNetX MNXR27647

48. 10mtddec2eACP[c][e]:nad[c]P+ oxidoreductase (A-specific), EC 1.3.1.10
   10-methyl-trans-dodec-2-enoyl-ACP + H+ + NADPH => 10-methyl-dodecanoyl-ACP + NADP+  (cytoplasm)
   Genes: g.241237.CDS.119
   MetaNetX MNXR27648

49. 10-methyl-dodecanoyl-ACPmalonyl-[acyl-carrier-protein] C-acyltransferase (decarboxylating), EC 2.3.1.41
   10-methyl-dodecanoyl-ACP + H+ + Malonyl-[acyl-carrier protein] => 12-methyl-3-oxo-tetra-decanoyl-ACP + acyl carrier protein + CO2  (cytoplasm)
   Genes: g.241237.CDS.182 and g.241237.CDS.577
   MetaNetX MNXR47558

50. 12-methyl-3-oxo-tetra-decanoyl-ACPNADP+ oxidoreductase, EC 1.1.1.100
   12-methyl-3-oxo-tetra-decanoyl-ACP + H+ + NADPH <=> 12-methyl-3-hydroxy-tetra-decanoyl-ACP + NADP+  (cytoplasm)
   Genes: g.241237.CDS.2976 or g.241237.CDS.3529 or g.241237.CDS.918 or g.241237.CDS.149 or g.241237.CDS.719 or g.241237.CDS.3533 or g.241237.CDS.1669 or g.241237.CDS.2992
   MetaNetX MNXR27650

51. 12-methyl-3-hydroxy-tetra-decanoyl-ACP hydro-lyase, EC 4.2.1.59
   12-methyl-3-hydroxy-tetra-decanoyl-ACP => 12-methyl-trans-tetra-dec-2-enoyl-ACP + H2O  (cytoplasm)
   MetaNetX MNXR27651

52. 12mtmrs2eACP[c][e]:nad[c]P+ oxidoreductase (A-specific), EC 1.3.1.10
   12-methyl-trans-tetra-dec-2-enoyl-ACP + H+ + NADPH => 12-methyl-tetra-decanoyl-ACP + NADP+  (cytoplasm)
   Genes: g.241237.CDS.119
   MetaNetX MNXR27652

53. 12-methyl-tetra-decanoyl-ACPmalonyl-[acyl-carrier-protein] C-acyltransferase (decarboxylating), EC 2.3.1.41
   12-methyl-tetra-decanoyl-ACP + H+ + Malonyl-[acyl-carrier protein] => 14-methyl-3-oxo-hexa-decanoyl-ACP + acyl carrier protein + CO2  (cytoplasm)
   Genes: g.241237.CDS.577 and g.241237.CDS.182
   MetaNetX MNXR47559

54. 14-methyl-3-oxo-hexa-decanoyl-ACPNADP+ oxidoreductase, EC 1.1.1.100
   14-methyl-3-oxo-hexa-decanoyl-ACP + H+ + NADPH <=> 14-methyl-3-hydroxy-hexa-decanoyl-ACP + NADP+  (cytoplasm)
   Genes: g.241237.CDS.149 or g.241237.CDS.3529 or g.241237.CDS.918 or g.241237.CDS.2976 or g.241237.CDS.2992 or g.241237.CDS.1669 or g.241237.CDS.719 or g.241237.CDS.3533
   MetaNetX MNXR27654

55. 14-methyl-3-hydroxy-hexa-decanoyl-ACP hydro-lyase, EC 4.2.1.59
   14-methyl-3-hydroxy-hexa-decanoyl-ACP => 14-methyl-trans-hexa-dec-2-enoyl-ACP + H2O  (cytoplasm)
   MetaNetX MNXR27655

56. 14mtpalm2eACP[c][e]:nad[c]P+ oxidoreductase (A-specific), EC 1.3.1.10
   14-methyl-trans-hexa-dec-2-enoyl-ACP + H+ + NADPH => 14-methyl-hexa-decanoyl-ACP + NADP+  (cytoplasm)
   Genes: g.241237.CDS.119
   MetaNetX MNXR27656

57. 14-methyl-trans-hexa-dec-2-enoyl-ACPNAD+ oxidoreductase (A-specific), EC 1.3.1.9
   14-methyl-trans-hexa-dec-2-enoyl-ACP + H+ + NADH => 14-methyl-hexa-decanoyl-ACP + NAD+  (cytoplasm)
   Genes: g.241237.CDS.441
   MetaNetX MNXR27712

58. 12-methyl-trans-tetra-dec-2-enoyl-ACPNAD+ oxidoreductase (A-specific), EC 1.3.1.9
   12-methyl-trans-tetra-dec-2-enoyl-ACP + H+ + NADH => 12-methyl-tetra-decanoyl-ACP + NAD+  (cytoplasm)
   Genes: g.241237.CDS.441
   MetaNetX MNXR27711

59. 10-methyl-trans-dodec-2-enoyl-ACPNAD+ oxidoreductase (A-specific), EC 1.3.1.9
   10-methyl-trans-dodec-2-enoyl-ACP + H+ + NADH => 10-methyl-dodecanoyl-ACP + NAD+  (cytoplasm)
   Genes: g.241237.CDS.441
   MetaNetX MNXR27710

60. 8-methyl-trans-dec-2-enoyl-ACPNAD+ oxidoreductase (A-specific), EC 1.3.1.9
   8-methyl-trans-dec-2-enoyl-ACP + H+ + NADH => 8-methyl-decanoyl-ACP + NAD+  (cytoplasm)
   Genes: g.241237.CDS.441
   MetaNetX MNXR27709

61. 6-methyl-trans-oct-2-enoyl-ACPNAD+ oxidoreductase (A-specific), EC 1.3.1.9
   6-methyl-trans-oct-2-enoyl-ACP + H+ + NADH => 6-methyl-octanoyl-ACP + NAD+  (cytoplasm)
   Genes: g.241237.CDS.441
   MetaNetX MNXR27708

62. 4-methyl-trans-hex-2-enoyl-ACPNAD+ oxidoreductase (A-specific), EC 1.3.1.9
   4-methyl-trans-hex-2-enoyl-ACP + H+ + NADH => 4-methyl-hexanoyl-ACP + NAD+  (cytoplasm)
   Genes: g.241237.CDS.441
   MetaNetX MNXR27707

63. enoyl-[acyl-carrier-protein] reductase (NADH) (n-C10:0), EC 1.3.1.9
   H+ + NADH + trans-Dec-2-enoyl-[acyl-carrier protein] => Decanoyl-ACP (n-C10:0ACP) + NAD+  (cytoplasm)
   Genes: g.241237.CDS.441
   MetaNetX MNXR68768

64. 3-oxoacyl-[acyl-carrier-protein] synthase (n-C12:0), EC 2.3.1.41
   Decanoyl-ACP (n-C10:0ACP) + H+ + Malonyl-[acyl-carrier protein] => 3-Oxododecanoyl-[acyl-carrier protein] + acyl carrier protein + CO2  (cytoplasm)
   Genes: g.241237.CDS.182 and g.241237.CDS.577
   MetaNetX MNXR81381

65. 3-oxoacyl-[acyl-carrier-protein] reductase (n-C12:0), EC 1.1.1.100
   3-Oxododecanoyl-[acyl-carrier protein] + H+ + NADPH <=> (R)-3-Hydroxydodecanoyl-[acyl-carrier protein] + NADP+  (cytoplasm)
   Genes: g.241237.CDS.1669 or g.241237.CDS.3533 or g.241237.CDS.719 or g.241237.CDS.2992 or g.241237.CDS.3529 or g.241237.CDS.918 or g.241237.CDS.149 or g.241237.CDS.2976
   MetaNetX MNXR68184

66. enoyl-[acyl-carrier-protein] reductase (NADPH) (n-C10:0), EC 1.3.1.10
   H+ + NADPH + trans-Dec-2-enoyl-[acyl-carrier protein] => Decanoyl-ACP (n-C10:0ACP) + NADP+  (cytoplasm)
   Genes: g.241237.CDS.119
   MetaNetX MNXR68769

67. 10mtundec2eACP[c][e]:nad[c]P+ oxidoreductase (A-specific), EC 1.3.1.10
   10-methyl-trans-undec-2-enoyl-ACP + H+ + NADPH => 10-methyl-undecanoyl-ACP + NADP+  (cytoplasm)
   Genes: g.241237.CDS.119
   MetaNetX MNXR27698

68. 10-methyl-undecanoyl-ACPmalonyl-[acyl-carrier-protein] C-acyltransferase (decarboxylating), EC 2.3.1.41
   10-methyl-undecanoyl-ACP + H+ + Malonyl-[acyl-carrier protein] => 12-methyl-3-oxo-tridecanoyl-ACP + acyl carrier protein + CO2  (cytoplasm)
   Genes: g.241237.CDS.182 and g.241237.CDS.577
   MetaNetX MNXR47572

69. 12-methyl-3-oxo-tridecanoyl-ACPNADP+ oxidoreductase, EC 1.1.1.100
   12-methyl-3-oxo-tridecanoyl-ACP + H+ + NADPH <=> 12-methyl-3-hydroxy-tridecanoyl-ACP + NADP+  (cytoplasm)
   Genes: g.241237.CDS.918 or g.241237.CDS.3529 or g.241237.CDS.149 or g.241237.CDS.2976 or g.241237.CDS.1669 or g.241237.CDS.719 or g.241237.CDS.3533 or g.241237.CDS.2992
   MetaNetX MNXR27700

70. 10-methyl-trans-undec-2-enoyl-ACPNAD+ oxidoreductase (A-specific), EC 1.3.1.9
   10-methyl-trans-undec-2-enoyl-ACP + H+ + NADH => 10-methyl-undecanoyl-ACP + NAD+  (cytoplasm)
   Genes: g.241237.CDS.441
   MetaNetX MNXR27722

71. enoyl-[acyl-carrier-protein] reductase (NADH) (n-C12:0), EC 1.3.1.9
   H+ + NADH + trans-Dodec-2-enoyl-[acyl-carrier protein] => Dodecanoyl-ACP (n-C12:0ACP) + NAD+  (cytoplasm)
   Genes: g.241237.CDS.441
   MetaNetX MNXR68770

72. 3-oxoacyl-[acyl-carrier-protein] synthase (n-C14:0), EC 2.3.1.41
   Dodecanoyl-ACP (n-C12:0ACP) + H+ + Malonyl-[acyl-carrier protein] => 3-Oxotetradecanoyl-[acyl-carrier protein] + acyl carrier protein + CO2  (cytoplasm)
   Genes: g.241237.CDS.577 and g.241237.CDS.182
   MetaNetX MNXR81382

73. 3-oxoacyl-[acyl-carrier-protein] reductase (n-C14:0), EC 1.1.1.100
   3-Oxotetradecanoyl-[acyl-carrier protein] + H+ + NADPH <=> (R)-3-Hydroxytetradecanoyl-[acyl-carrier protein] + NADP+  (cytoplasm)
   Genes: g.241237.CDS.719 or g.241237.CDS.3533 or g.241237.CDS.1669 or g.241237.CDS.2992 or g.241237.CDS.2976 or g.241237.CDS.918 or g.241237.CDS.3529 or g.241237.CDS.149
   MetaNetX MNXR68185

74. enoyl-[acyl-carrier-protein] reductase (NADPH) (n-C12:0), EC 1.3.1.10
   H+ + NADPH + trans-Dodec-2-enoyl-[acyl-carrier protein] => Dodecanoyl-ACP (n-C12:0ACP) + NADP+  (cytoplasm)
   Genes: g.241237.CDS.119
   MetaNetX MNXR68771

75. enoyl-[acyl-carrier-protein] reductase (NADH) (n-C12:1), EC 1.3.1.9
   H+ + NADH + trans-3-cis-5-dodecenoyl-[acyl-carrier protein] => cis-dodec-5-enoyl-[acyl-carrier protein] (n-C12:1) + NAD+  (cytoplasm)

76. 12mttritec2eACP[c][e]:nad[c]P+ oxidoreductase (A-specific), EC 1.3.1.10
   12-methyl-trans-tridec-2-enoyl-ACP + H+ + NADPH => 12-methyl-tridecanoyl-ACP + NADP+  (cytoplasm)
   Genes: g.241237.CDS.119
   MetaNetX MNXR27702

77. 12-methyl-tridecanoyl-ACPmalonyl-[acyl-carrier-protein] C-acyltransferase (decarboxylating), EC 2.3.1.41
   12-methyl-tridecanoyl-ACP + H+ + Malonyl-[acyl-carrier protein] => 14-methyl-3-oxo-pentadecanoyl-ACP + acyl carrier protein + CO2  (cytoplasm)
   Genes: g.241237.CDS.577 and g.241237.CDS.182
   MetaNetX MNXR47573

78. 14-methyl-3-oxo-pentadecanoyl-ACPNADP+ oxidoreductase, EC 1.1.1.100
   14-methyl-3-oxo-pentadecanoyl-ACP + H+ + NADPH <=> 14-methyl-3-hydroxy-pentadecanoyl-ACP + NADP+  (cytoplasm)
   Genes: g.241237.CDS.3533 or g.241237.CDS.719 or g.241237.CDS.1669 or g.241237.CDS.2992 or g.241237.CDS.2976 or g.241237.CDS.3529 or g.241237.CDS.918 or g.241237.CDS.149
   MetaNetX MNXR27704

79. 12-methyl-trans-tridec-2-enoyl-ACPNAD+ oxidoreductase (A-specific), EC 1.3.1.9
   12-methyl-trans-tridec-2-enoyl-ACP + H+ + NADH => 12-methyl-tridecanoyl-ACP + NAD+  (cytoplasm)
   Genes: g.241237.CDS.441
   MetaNetX MNXR27723

Subsystem: Fatty acid synthesis